# Pyruvate metabolism - Pseudomonas yamanorum
KEGG pathway pym00620
Organism: Pseudomonas yamanorum (Prokaryotes > Bacteria > other Gammaproteobacteria > Pseudomonas)
Derived from the reference map by orthology, which does not show that the pathway is active here.
Class: Metabolism > Carbohydrate metabolism

[Pyruvate oxidation, pyruvate => acetyl-CoA (module M00307, complete in this genome)]
Step 1: Pyruvate + Thiamin diphosphate => 2-(alpha-Hydroxyethyl)thiamine diphosphate. Pyruvate + Thiamin diphosphate <=> 2-(alpha-Hydroxyethyl)thiamine diphosphate + CO2 (R00014, EC 1.2.4.1). Catalysed by pyruvate dehydrogenase E1 component: AK972_1868, AK972_2513, AK972_5455.
Step 2: 2-(alpha-Hydroxyethyl)thiamine diphosphate + Enzyme N6-(lipoyl)lysine <=> [Dihydrolipoyllysine-residue acetyltransferase] S-acetyldihydrolipoyllysine + Thiamin diphosphate (R03270, EC 1.2.4.1). Catalysed by pyruvate dehydrogenase E1 component: AK972_1868, AK972_2513, AK972_5455.
Step 3: [Dihydrolipoyllysine-residue acetyltransferase] S-acetyldihydrolipoyllysine <=> Acetyl-CoA + Enzyme N6-(dihydrolipoyl)lysine. Acetyl-CoA + Enzyme N6-(dihydrolipoyl)lysine <=> CoA + [Dihydrolipoyllysine-residue acetyltransferase] S-acetyldihydrolipoyllysine (R02569, EC 2.3.1.12). Catalysed by pyruvate dehydrogenase E2 component (dihydrolipoyllysine-residue acetyltransferase): AK972_5456.
Alternative to steps 1-3: Pyruvate => Acetyl-CoA. Pyruvate + CoA + NAD+ <=> Acetyl-CoA + CO2 + NADH + H+ (R00209, EC 1.2.1.104). Catalysed by pyruvate dehydrogenase E1 component: AK972_1868, AK972_2513, AK972_5455; dihydrolipoyl dehydrogenase: AK972_1581, AK972_1819; pyruvate dehydrogenase E2 component (dihydrolipoyllysine-residue acetyltransferase): AK972_5456.
Step 4: Enzyme N6-(dihydrolipoyl)lysine <=> Enzyme N6-(lipoyl)lysine. Enzyme N6-(dihydrolipoyl)lysine + NAD+ <=> Enzyme N6-(lipoyl)lysine + NADH + H+ (R07618, EC 1.8.1.4). Catalysed by dihydrolipoyl dehydrogenase: AK972_1581, AK972_1819.

[C4-dicarboxylic acid cycle, NADP - malic enzyme type (module M00172, partly present)]
Step 1: Phosphoenolpyruvate => Oxaloacetate. Orthophosphate + Oxaloacetate <=> H2O + Phosphoenolpyruvate + CO2 (R00345, EC 4.1.1.31). Catalysed by phosphoenolpyruvate carboxylase: AK972_4751.
Step 2: Oxaloacetate <=> (S)-Malate. Reaction R00343. No gene is listed for this step.
Step 3: (S)-Malate <=> Pyruvate + CO2. (S)-Malate + NADP+ <=> Pyruvate + CO2 + NADPH + H+ (R00216, EC 1.1.1.40). Catalysed by malate dehydrogenase (oxaloacetate-decarboxylating)(NADP+): AK972_5512.
Step 4: Pyruvate <=> Phosphoenolpyruvate. Reaction R00206. No gene is listed for this step.

[Further reactions]
Acetyl-CoA <=> Acetyl phosphate. Acetyl-CoA + Orthophosphate <=> CoA + Acetyl phosphate (R00230, EC 2.3.1.8). Catalysed by phosphate acetyltransferase: AK972_5003.
Pyruvate <=> Phosphoenolpyruvate. ATP + Pyruvate + H2O <=> AMP + Phosphoenolpyruvate + Orthophosphate (R00199, EC 2.7.9.2). Catalysed by pyruvate, water dikinase: AK972_4327.
Phosphoenolpyruvate => Pyruvate. ATP + Pyruvate <=> ADP + Phosphoenolpyruvate (R00200, EC 2.7.1.40). Catalysed by pyruvate kinase: AK972_1075, AK972_1551.
Acetate <=> Acetyl adenylate. ATP + Acetate <=> Diphosphate + Acetyl adenylate (R00316, EC 6.2.1.1). Catalysed by acetyl-CoA synthetase: AK972_1286, AK972_2815, AK972_5138.
Acetyl adenylate <=> Acetyl-CoA. Acetyl adenylate + CoA <=> AMP + Acetyl-CoA (R00236, EC 6.2.1.1). Catalysed by acetyl-CoA synthetase: AK972_1286, AK972_2815, AK972_5138.
Acetyl-CoA => Acetoacetyl-CoA. 2 Acetyl-CoA <=> CoA + Acetoacetyl-CoA (R00238, EC 2.3.1.9). Catalysed by acetyl-CoA C-acetyltransferase: AK972_1416, AK972_2203, AK972_2356, AK972_2817, AK972_3527, AK972_5254.
Acetyl-CoA => (S)-Malate. (S)-Malate + CoA <=> Acetyl-CoA + H2O + Glyoxylate (R00472, EC 2.3.3.9). Catalysed by malate synthase: AK972_0304.
Pyruvate => Oxaloacetate. ATP + Pyruvate + HCO3- <=> ADP + Orthophosphate + Oxaloacetate (R00344, EC 6.4.1.1). Catalysed by pyruvate carboxylase subunit A: AK972_6003; pyruvate carboxylase subunit B: AK972_6004.
Oxaloacetate => Pyruvate. Oxaloacetate <=> Pyruvate + CO2 (R00217, EC 4.1.1.112). Catalysed by oxaloacetate decarboxylase: AK972_2128.
Pyruvate => Acetate. Pyruvate + Ubiquinone + H2O <=> Acetate + Ubiquinol + CO2 (R03145, EC 1.2.5.1). Catalysed by pyruvate dehydrogenase (quinone): AK972_2770.
Acetate <=> Acetyl-CoA. Succinyl-CoA + Acetate <=> Acetyl-CoA + Succinate (R10343, EC 2.8.3.18). Catalysed by succinyl-CoA:acetate CoA-transferase: AK972_5821.
Acetyl-CoA => Malonyl-CoA. ATP + Acetyl-CoA + HCO3- <=> ADP + Orthophosphate + Malonyl-CoA (R00742, EC 6.4.1.2). Catalysed by acetyl-CoA carboxylase, biotin carboxylase subunit: AK972_5293; acetyl-CoA carboxylase carboxyl transferase subunit alpha: AK972_4706; acetyl-CoA carboxylase carboxyl transferase subunit beta: AK972_3865; acetyl-CoA carboxylase biotin carboxyl carrier protein: AK972_5292.
Acetyl-CoA => alpha-Isopropylmalate. alpha-Isopropylmalate + CoA <=> Acetyl-CoA + 3-Methyl-2-oxobutanoic acid + H2O (R01213, EC 2.3.3.13). Catalysed by 2-isopropylmalate synthase: AK972_4842.
(R)-Lactate => Pyruvate. (R)-Lactate + Acceptor <=> Pyruvate + Reduced acceptor (R00297, EC 1.1.99.6). Catalysed by D-lactate dehydrogenase: AK972_5173.
(R)-Lactate <=> Pyruvate. (R)-Lactate + NAD+ <=> Pyruvate + NADH + H+ (R00704, EC 1.1.1.28). Catalysed by D-lactate dehydrogenase: AK972_1344.
Oxaloacetate <=> Phosphoenolpyruvate. ATP + Oxaloacetate <=> ADP + Phosphoenolpyruvate + CO2 (R00341, EC 4.1.1.49). Catalysed by phosphoenolpyruvate carboxykinase (ATP): AK972_5680.
Phosphoenolpyruvate => Pyruvate. Nucleoside triphosphate + Pyruvate <=> NDP + Phosphoenolpyruvate (R02320, EC 2.7.1.40). Catalysed by pyruvate kinase: AK972_1075, AK972_1551.
(S)-Malate <=> Fumarate. (S)-Malate <=> Fumarate + H2O (R01082, EC 4.2.1.2). Catalysed by fumarate hydratase, class I: AK972_1072; fumarate hydratase, class II: AK972_0721, AK972_4004.
(S)-Malate <=> Oxaloacetate. (S)-Malate + FAD <=> Oxaloacetate + FADH2 (R01257, EC 1.1.5.4). Catalysed by malate dehydrogenase (quinone): AK972_0751, AK972_4203.
(S)-Lactate => Pyruvate. (S)-Lactate + 2 Ferricytochrome c <=> Pyruvate + 2 Ferrocytochrome c + 2 H+ (R00196, EC 1.1.2.3). Catalysed by L-lactate dehydrogenase (cytochrome): AK972_1127.
Ethanol <=> Acetaldehyde. Ethanol + NADP+ <=> Acetaldehyde + NADPH + H+ (R00746, EC 1.1.1.2). Catalysed by alcohol dehydrogenase (NADP+): AK972_1398, AK972_2196.
Acetaldehyde <=> Acetate. Acetaldehyde + NAD+ + H2O <=> Acetate + NADH + H+ (R00710, EC 1.2.1.3). Catalysed by aldehyde dehydrogenase (NAD+): AK972_1743, AK972_1748.
Acetaldehyde <=> Acetate. Acetaldehyde + NADP+ + H2O <=> Acetate + NADPH + H+ (R00711, EC 1.2.1.-). Catalysed by aldehyde dehydrogenase: AK972_0485.
Ethanol <=> Acetaldehyde. Ethanol + NAD+ <=> Acetaldehyde + NADH + H+ (R00754, EC 1.1.1.1). Catalysed by S-(hydroxymethyl)glutathione dehydrogenase / alcohol dehydrogenase: AK972_4696; alcohol dehydrogenase: AK972_3470, AK972_4564.
(R)-S-Lactoylglutathione => (R)-Lactate. (R)-S-Lactoylglutathione + H2O <=> Glutathione + (R)-Lactate (R01736, EC 3.1.2.6). Catalysed by hydroxyacylglutathione hydrolase: AK972_0776, AK972_3227.
Methylglyoxal => Pyruvate. Methylglyoxal + NAD+ + H2O <=> Pyruvate + NADH + H+ (R00203, EC 1.2.1.22). Catalysed by lactaldehyde dehydrogenase / glycolaldehyde dehydrogenase: AK972_2731, AK972_2745.
(S)-Lactaldehyde => (S)-Lactate. (S)-Lactaldehyde + NAD+ + H2O <=> (S)-Lactate + NADH + H+ (R01446, EC 1.2.1.22). Catalysed by lactaldehyde dehydrogenase / glycolaldehyde dehydrogenase: AK972_2731, AK972_2745.
(R)-S-Lactoylglutathione <=> Methylglyoxal. (R)-S-Lactoylglutathione <=> Glutathione + Methylglyoxal (R02530, EC 4.4.1.5). Catalysed by lactoylglutathione lyase: AK972_3022.

[Other genes on the map]
AK972_0802: Glyoxylate reductase [K00090; EC 1.1.1.79, 1.1.1.81, 1.1.1.215]
AK972_0104: Fumarylacetoacetate hydrolase family protein [K29029; EC 5.3.2.2]

[Compounds on the reference map, across all species]
Pyruvate; Acetyl-CoA; Acetate; Oxaloacetate; Succinate; Formate; Thiamin diphosphate; Phosphoenolpyruvate; Malonyl-CoA; Acetaldehyde; Fumarate; (S)-Malate; (S)-Lactate; Acetyl phosphate; (R)-Lactate; Acetoacetyl-CoA; (S)-Lactaldehyde; Ethanol; Methylglyoxal; (R)-Lactaldehyde; (R)-2-Hydroxybutane-1,2,4-tricarboxylate; (R)-2-Ethylmalate; alpha-Isopropylmalate; Acetylenedicarboxylate; (R)-S-Lactoylglutathione; 2-Hydroxyethylenedicarboxylate; 2-(alpha-Hydroxyethyl)thiamine diphosphate; Acetyl adenylate; 2-Propylmalate; Enzyme N6-(lipoyl)lysine; Enzyme N6-(dihydrolipoyl)lysine; [Dihydrolipoyllysine-residue acetyltransferase] S-acetyldihydrolipoyllysine

[Modules complete in this genome]
Pyruvate oxidation, pyruvate => acetyl-CoA (M00307)

[Related pathways]
Glycolysis / Gluconeogenesis; Citrate cycle (TCA cycle); Fatty acid biosynthesis; Alanine, aspartate and glutamate metabolism; Glycine, serine and threonine metabolism; Valine, leucine and isoleucine biosynthesis; Lysine biosynthesis; Glyoxylate and dicarboxylate metabolism; Propanoate metabolism; Butanoate metabolism; Nicotinate and nicotinamide metabolism
